Biosynthesis of siderophore group nonribosomal peptides - Enterobacter chuandaensis
KEGG pathway echu01053
Organism: Enterobacter chuandaensis (Prokaryotes > Bacteria > Enterobacteria > Enterobacter)
The steps and any description are KEGG's general ones. This genome's genes are matched to them by orthology.
Only part of this genome's gene assignments is listed here.
Class: Metabolism > Metabolism of terpenoids and polyketides

## Reactions
  Chorismate <=> Isochorismate (R01717, EC 5.4.4.2). Catalysed by menaquinone-specific isochorismate synthase: menF (RQP59_16465).
  Isochorismate => (2S,3S)-2,3-Dihydro-2,3-dihydroxybenzoate. Isochorismate + H2O <=> (2S,3S)-2,3-Dihydro-2,3-dihydroxybenzoate + Pyruvate (R03037, EC 3.3.2.1). Catalysed by bifunctional isochorismate lyase / aryl carrier protein: RQP59_06150.
  (2S,3S)-2,3-Dihydro-2,3-dihydroxybenzoate => 2,3-Dihydroxybenzoate. (2S,3S)-2,3-Dihydro-2,3-dihydroxybenzoate + NAD+ <=> 2,3-Dihydroxybenzoate + NADH + H+ (R01505, EC 1.3.1.28). Catalysed by 2,3-dihydro-2,3-dihydroxybenzoate dehydrogenase: entA (RQP59_06155).
  2,3-Dihydroxybenzoate => Enterochelin. 6 ATP + 3 2,3-Dihydroxybenzoate + 3 L-Serine <=> Enterochelin + 6 AMP + 6 Diphosphate (R07644, EC 6.3.2.14). Catalysed by bifunctional isochorismate lyase / aryl carrier protein: RQP59_06150; enterobactin synthetase component D / holo-[acyl-carrier protein] synthase: entD (RQP59_06090).

## Other genes on the map
  entH (RQP59_06160): proofreading thioesterase EntH [K24147]
